Pentose phosphate pathway in Burkholderia pseudomallei K96243
Subsystem of EMBL GEMs Burkholderia pseudomallei K96243, a genome-scale metabolic model of Burkholderia pseudomallei K96243. It holds 13 reactions and 15 genes.
The model file names no subsystems; reactions are grouped by the subsystem or pathway that their identifiers have in BiGG, VMH, KEGG or MetaCyc, so a group may be only a fragment of its pathway.

- Sedoheptulose 1,7-bisphosphate ⇌ Dihydroxyacetone phosphate + D-Erythrose 4-phosphate in the cytosol. Sedoheptulose 1,7-bisphosphate D-glyceraldehyde-3-phosphate-lyase (EC 4.1.2.13), encoded by YP_107423.1.
- Glyceraldehyde 3-phosphate + Sedoheptulose 7-phosphate ⇌ D-Erythrose 4-phosphate + D-Fructose 6-phosphate in the cytosol. Transaldolase (EC 2.2.1.2), encoded by YP_107716.1.
- D-Erythrose 4-phosphate + D-Xylulose 5-phosphate ⇌ D-Fructose 6-phosphate + Glyceraldehyde 3-phosphate in the cytosol. Transketolase (EC 2.2.1.1), encoded by YP_109547.1 or (YP_108817.1 and YP_108818.1).
- Alpha-D-Ribose 5-phosphate + D-Xylulose 5-phosphate ⇌ Glyceraldehyde 3-phosphate + Sedoheptulose 7-phosphate in the cytosol. Transketolase (EC 2.2.1.1), encoded by YP_109547.1 or (YP_108817.1 and YP_108818.1).
- D-Glucose 6-phosphate + NADP+ ⇌ 6-phospho-D-glucono-1,5-lactone + H+ + NADPH in the cytosol. Glucose 6-phosphate dehydrogenase (EC 1.1.1.49), encoded by YP_109208.1.
- 6-phospho-D-glucono-1,5-lactone + H2O → 6-Phospho-D-gluconate + H+ in the cytosol. 6-phosphogluconolactonase (EC 3.1.1.31), encoded by YP_107729.1 or YP_109209.1.
- 6-Phospho-D-gluconate → 2-Dehydro-3-deoxy-D-gluconate 6-phosphate + H2O in the cytosol. 6-phosphogluconate dehydratase (EC 4.2.1.12), encoded by YP_109526.1.
- 2-Dehydro-3-deoxy-D-gluconate 6-phosphate → Glyceraldehyde 3-phosphate + Pyruvate in the cytosol. 2-dehydro-3-deoxy-phosphogluconate aldolase (EC 4.1.2.55), encoded by YP_109525.1.
- 6-Phospho-D-gluconate + NADP+ → CO2 + NADPH + D-Ribulose 5-phosphate in the cytosol. Phosphogluconate dehydrogenase (EC 1.1.1.44), encoded by YP_111755.1.
- D-Ribulose 5-phosphate ⇌ D-Xylulose 5-phosphate in the cytosol. Ribulose 5-phosphate 3-epimerase (EC 5.1.3.1), encoded by YP_109643.1.
- Alpha-D-Ribose 5-phosphate ⇌ D-Ribulose 5-phosphate in the cytosol. Ribose-5-phosphate isomerase (EC 5.3.1.6), encoded by YP_108470.1 or YP_110273.1.
- D-Glucose 6-phosphate ⇌ Beta D glucose 6 phosphate in the cytosol. Glucose 6 phosphate isomerase (EC 5.3.1.9), encoded by YP_108035.1.
- NADP+ + Beta D glucose 6 phosphate → 6-phospho-D-glucono-1,5-lactone + H+ + NADPH in the cytosol. Beta-D-Glucose-6-phosphate NADP+ 1-oxoreductase (EC 1.1.1.49), encoded by YP_109208.1.

Genes: YP_109525.1, YP_109526.1, YP_107423.1, YP_109208.1, YP_108035.1, YP_111755.1, YP_107729.1, YP_109209.1, YP_109643.1, YP_108470.1, YP_110273.1, YP_107716.1, YP_109547.1, YP_108817.1, YP_108818.1